Organism: Secundilactobacillus malefermentans. Proteins placed by automatic annotation (unreviewed entries).

Sub-pathway: glutathione from L-cysteine and L-glutamate
Step 1 of 2: glutamate--cysteine ligase (EC 6.3.2.2). Genes: C5L31_001439 (A0A4R5NPW7)
  L-cysteine + L-glutamate + ATP = gamma-L-glutamyl-L-cysteine + ADP + phosphate + H(+) [RHEA:13285]

Pathway: glutathione biosynthesis (sulfur metabolism) in Secundilactobacillus malefermentans.
